Organism: Chenopodium quinoa
Source: MapMan bin assignment (PLAZA 5.0)

Genes assigned to this bin (8):
- AUR62041365
- LOC110703709 (putative aconitate hydratase, cytoplasmic)
- AUR62026969
- LOC110735841 (putative aconitate hydratase, cytoplasmic)
- LOC110689591 (putative aconitate hydratase, cytoplasmic)
- AUR62041368
- AUR62026967
- LOC110682933 (putative aconitate hydratase, cytoplasmic)

MapMan bin: Lipid metabolism > lipid degradation > fatty acid degradation > glyoxylate cycle > aconitase
Identifier: 5.7.3.6.2
Parent bin: Lipid metabolism > lipid degradation > fatty acid degradation > glyoxylate cycle
